L-isoleucine biosynthesis in Thermotoga maritima MSB8

Class: Amino-acid biosynthesis. Proteins placed by automatic annotation (unreviewed entries).

Sub-pathway: L-isoleucine from 2-oxobutanoate
Step 1 of 4: acetolactate synthase (EC 2.2.1.6). Genes: TM_0548 (Q9WZ18), TM_0549 (Q9WZ19)
  2 pyruvate + H(+) = (2S)-2-acetolactate + CO2 [RHEA:25249]
